Organism: Rhodovulum imhoffii. Proteins placed by automatic annotation (unreviewed entries).

Sub-pathway: dinitrogen from nitrate
Step 2 of 4: nitrite reductase (NO-forming) (EC 1.7.2.1). Genes: C8N32_11113 (A0A2T5BR29)
  nitric oxide + Fe(III)-[cytochrome c] + H2O = Fe(II)-[cytochrome c] + nitrite + 2 H(+) [RHEA:15233]

Pathway: nitrate reduction (denitrification) (nitrogen metabolism) in Rhodovulum imhoffii.
